Cholesterol metabolism in Lactobacillus mindensis DSM 14500
Subsystem of AGORA2 Lactobacillus mindensis DSM 14500, a genome-scale metabolic model of Lactobacillus mindensis DSM 14500, version 2.01. It holds 5 reactions and 3 genes.
Reactions are grouped by the subsystem they have in other AGORA2 strains.

1. Dimethylallyltranstransferase, EC 2.5.1.1
   Dimethylallyl diphosphate + Isopentenyl diphosphate -> Geranyl diphosphate + Diphosphate  (cytoplasm)
   Genes: unknown genes and FD29_RS02940 and unknown gene

2. Geranyltranstransferase, EC 2.5.1.10
   Geranyl diphosphate + Isopentenyl diphosphate -> Farnesyl diphosphate + Diphosphate  (cytoplasm)
   Genes: FD29_RS02940 and unknown genes

3. Farnesyltranstransferase, EC 2.5.1.29
   Farnesyl diphosphate + Isopentenyl diphosphate -> 2-trans,6-trans,10-trans-geranylgeranyl diphosphate(3-) + Diphosphate  (cytoplasm)
   Genes: FD29_RS07885

4. Farnesyltranstransferase (Trans, Trans, Cis-Geranylgeranyl Diphosphate-Generating), EC 2.5.1.-
   Farnesyl diphosphate + Isopentenyl diphosphate -> Diphosphate + trans,trans,cis-Geranylgeranyl diphosphate  (cytoplasm)
   Genes: FD29_RS00065

5. (R)-Mevalonate:NADP+ Oxidoreductase (Coa Acylating), EC 1.1.1.34
   CoA + (R)-mevalonate + 2 NADP+ <-> 2 H+ + Hydroxymethylglutaryl-CoA + 2 NADPH  (cytoplasm)